L-histidine degradation into L-glutamate in Legionella oakridgensis ATCC 33761 = DSM 21215

Class: Amino-acid degradation. Proteins placed by automatic annotation (unreviewed entries).

Sub-pathway: N-formimidoyl-L-glutamate from L-histidine
Step 1 of 3: histidine ammonia-lyase (EC 4.3.1.3). Genes: hutH (Loa_01113, W0BE23)
  L-histidine = trans-urocanate + NH4(+) [RHEA:21232]
Step 2 of 3: urocanate hydratase (EC 4.2.1.49). Genes: hutU (Loa_01112, W0B7Z6)
  4-imidazolone-5-propanoate = trans-urocanate + H2O [RHEA:13101]
Step 3 of 3: imidazolonepropionase (EC 3.5.2.7). Genes: hutI (Loa_01010, W0BCY8)
  4-imidazolone-5-propanoate + H2O = N-formimidoyl-L-glutamate [RHEA:23660]

Sub-pathway: L-glutamate from N-formimidoyl-L-glutamate (hydrolase route)
Step 1 of 1: formimidoylglutamase (EC 3.5.3.8). Genes: hutG (Loa_01000, W0BCX8)
  N-formimidoyl-L-glutamate + H2O = formamide + L-glutamate [RHEA:22492]
